2663847.3 (emmamglass/ProbioticsAndWomensHealth): Porphyrin and chlorophyll metabolism
Organism: Arsenicicoccus cauae
24 reactions and 26 genes.
The model file names no subsystems; reactions are grouped by the subsystem or pathway that their identifiers have in BiGG, VMH, KEGG or MetaCyc, so a group may be only a fragment of its pathway.
The model names genes by KEGG entries, such as ars:ADJ73_00175. These are probably homologs, not this organism's own genes.

- 2 ProtoporphyrinogenIX + 3 O2 ⇌ 2 Protoporphyrin + 6 H2O in the cytosol. Protoporphyrinogen Oxidase (Ppox) (EC 1.3.3.4), encoded by ars:ADJ73_00175 or lxx:Lxx01060.
- Protoporphyrin + Fe2+ ⇌ Heme + 2 H+ in the cytosol. FCLT (EC 4.99.1.1), encoded by pac:PPA0308.
- Farnesyldiphosphate + H2O + Heme ⇌ hemeO + PPi + H+ in the cytosol. Heme O Biosynthesis (EC 2.5.1.-), encoded by ars:ADJ73_13105.
- Mg + H2O + ATP + Protoporphyrin ⇌ Mg-protoporphyrin IX + ADP + Phosphate + 3 H+ in the cytosol. Magnesium-protoporphyrin IX chelatase (EC 6.6.1.1), encoded by hnv:DDQ68_09685 or mka:MK0192.
- Cobinamide + ATP ⇌ Triphosphate + Adenosyl cobinamide in the cytosol. ATP:cobinamide Cobeta-adenosyltransferase (EC 2.5.1.17), encoded by ars:ADJ73_15710.
- Cob(I)yrinate diamide + ATP ⇌ Adenosyl cobyrinate diamide + Triphosphate in the cytosol. ATP:cob(I)yrinic acid-a,c-diamide Cobeta-adenosyltransferase (EC 2.5.1.17), encoded by ars:ADJ73_15710.
- Cbl + ATP ⇌ Calomide + Triphosphate in the cytosol. Atp:Cob(I)Alamin Co-Beta-Adenosyltransferase (EC 2.5.1.17), encoded by ars:ADJ73_15710.
- 4 H2O + 4 ATP + 4 L-Glutamine + Adenosyl cobyrinate diamide ⇌ Adenosylcobyric acid + 4 ADP + 4 Phosphate + 4 L-Glutamate + 4 H+ in the cytosol. adenosylcobyric acid synthase (glutamine-hydrolysing) (EC 6.3.5.10), encoded by pth:PTH_0958.
- 1-Aminopropan-2-ol + Adenosylcobyric acid ⇌ H2O + Adenosyl cobinamide in the cytosol. adenosylcobinamide amidohydrolase (EC 3.5.1.90), encoded by sesp:BN6_28070.
- Precorrin 4 + S-Adenosyl-L-methionine ⇌ Precorrin 5 + S-Adenosyl-homocysteine + H+ in the cytosol. S-adenosyl-L-methionine:precorrin-4 C11 methyltransferase (EC 2.1.1.133), encoded by ars:ADJ73_13815.
- S-Adenosyl-L-methionine + Precorrin 5 + H2O ⇌ S-Adenosyl-homocysteine + Acetate + Precorrin 6A + 2 H+ in the cytosol. Precorrin 5 <=> Precorrin 6X (EC 2.1.1.152), encoded by mbry:B1812_16085.
- Cobalt-precorrin 4 + S-Adenosyl-L-methionine ⇌ Cobalt-precorrin 5 + S-Adenosyl-homocysteine in the cytosol. Precorrin-4 C11-Methyltransferase (EC 2.1.1.133), encoded by ars:ADJ73_13815.
- UroporphyrinogenIII + 2 S-Adenosyl-L-methionine ⇌ 2 S-Adenosyl-homocysteine + H+ + Precorrin 2 in the cytosol. Uroporphyrinogen Methyltransferase (EC 2.1.1.107), encoded by bsau:DWV08_06850.
- Cobalt-precorrin 5B + S-Adenosyl-L-methionine ⇌ Cobalt-precorrin 6 + S-Adenosyl-homocysteine + H+ in the cytosol. S-Adenosyl-L-Methionine:Cobalt-Precorrin-5B (C1)-Methyltransferase (EC 2.1.1.195), encoded by pth:PTH_0951 or fpr:FP2_02770 or fpra:CG447_11805.
- Precorrin 2 + NAD ⇌ Sirohydrochlorin + NADH + 2 H+ in the cytosol. S-Adenosyl-L-methionine:uroporphyrin-III C-methyltransferase (EC 1.3.1.76), encoded by bsau:DWV08_06850.
- Fe2+ + Sirohydrochlorin ⇌ Siroheme + 2 H+ in the cytosol. Sirohydrochlorin Ferrochelatase (EC 4.99.1.4), encoded by bsau:DWV08_06850.
- Co2+ + Sirohydrochlorin ⇌ Cobalt-precorrin 2 + 2 H+ in the cytosol. Anaerobic Cobalt Chelatase (EC 4.99.1.3), encoded by kal:KALB_1452 or afo:Afer_0799.
- H2O + Cobalt-precorrin 5 ⇌ H+ + Acetaldehyde + Cobalt-precorrin 5B in the cytosol. Cobalt-Precorrin5A Hydrolase (EC 3.7.1.12), encoded by ars:ADJ73_13835.
- L-Glutamate1-semialdehyde ⇌ 5-Aminolevulinate in the cytosol. (S)-4-Amino-5-oxopentanoate 4,5-aminomutase (EC 5.4.3.8), encoded by apre:CNX65_15855.
- O2 + 4 H+ + 4 Fe2+ ⇌ 4 fe3 + 2 H2O in the cytosol. Ferroxidase, Iron Ii:Oxygen Oxidoreductase (EC 1.16.3.1), encoded by ars:ADJ73_04290 or ars:ADJ73_07640.
- Cobalt-precorrin 8 ⇌ Cobyrinate + H+ in the cytosol. precorrin-8X methylmutase (EC 5.4.1.2, 5.4.99.60), encoded by gei:GEI7407_2575 or nsp:BMF81_01282 or ars:ADJ73_13750.
- Precorrin 8 + 3 H+ ⇌ Hydrogenobyrinate in the cytosol. Precorrin 8X 11,12-methylmutase (EC 5.4.1.2, 5.4.99.61), encoded by gei:GEI7407_2575 or nsp:BMF81_01282 or ars:ADJ73_13750.
- Hydroxymethylbilane ⇌ H2O + UroporphyrinogenIII in the cytosol. Hydroxymethylbilane hydro-lyase(cyclizing) (EC 4.2.1.75), encoded by talb:FTW19_05130.
- Dimethylbenzimidazole + Nicotinate ribonucleotide ⇌ alpha-Ribazole 5'-phosphate + H+ + Niacin in the cytosol. CobT (EC 2.4.2.21), encoded by bpl:BURPS1106A_1037.